AGORA2 Corynebacterium jeddahense JCB: Vitamin B6 metabolism
Organism: Corynebacterium jeddahense JCB
10 reactions and 6 genes.

1. Erythrose 4-phosphate dehydrogenase, EC 1.2.1.72
   D-Erythrose 4-phosphate + H2O + NAD+ <-> 4-Phospho-D-erythronate + 2 H+ + NADH  (cytosol)
   Genes: TY08_RS00555

2. Pyridoxine biosynthesis glutamine amidotransferase, EC 2.4.2.-
   Glyceraldehyde 3-phosphate + L-glutamine + D-ribulose 5-phosphate(2-) -> L-glutamate + 3 H2O + H+ + phosphate + Pyridoxal 5-phosphate  (cytosol)
   Genes: TY08_RS03110

3. O-Phospho-4-hydroxy-L-threonine:2-oxoglutarate aminotransferase, EC 2.6.1.52
   L-glutamate + 2-Oxo-3-hydroxy-4-phosphobutanoate <-> 2-Oxoglutarate + O-Phospho-4-hydroxy-L-threonine  (cytosol)
   Genes: TY08_RS06875

4. 4-Hydroxy-L-threonine synthase, EC 4.2.3.1
   H2O + O-Phospho-4-hydroxy-L-threonine -> 4-Hydroxy-L-threonine + phosphate  (cytosol)
   Genes: TY08_RS10435

5. Pyridoxamine Kinase, EC 2.7.1.35
   ATP + Pyridoxamine -> ADP + H+ + Pyridoxamine 5-phosphate  (cytosol)
   Genes: TY08_RS04995

6. Pyridoxamine 5-Phosphate Oxidase, EC 1.4.3.5
   H2O + O2 + Pyridoxamine 5-phosphate -> Hydrogen peroxide + Ammonium + Pyridoxal 5-phosphate  (cytosol)
   Genes: TY08_RS09105

7. Pyridoxal Kinase, EC 2.7.1.35
   ATP + Pyridoxal -> ADP + H+ + Pyridoxal 5-phosphate  (cytosol)
   Genes: TY08_RS04995

8. Pyridoxine Kinase, EC 2.7.1.35
   ATP + Pyridoxine -> ADP + H+ + Pyridoxine 5-phosphate  (cytosol)
   Genes: TY08_RS04995

9. Pyridoxine 5-Phosphate Oxidase, EC 1.4.3.5
   O2 + Pyridoxine 5-phosphate -> Hydrogen peroxide + Pyridoxal 5-phosphate  (cytosol)
   Genes: TY08_RS09105

10. pyridoxine 5-phosphate oxidase (anaerboic, EC 1.4.3.5
   NAD+ + Pyridoxine 5-phosphate -> H+ + NADH + Pyridoxal 5-phosphate  (cytosol)